Organism: Miscanthus sinensis
Source: MapMan bin assignment (PLAZA 5.0)

Genes assigned to this bin (5):
Misin07G392300, Misin08G188400, Misin14G138400, Misin14G138500, MisinT584100

MapMan bin: RNA biosynthesis > RNA polymerase III-dependent transcription > regulatory protein (MAF1)
Identifier: 15.4.7
Parent bin: RNA biosynthesis > RNA polymerase III-dependent transcription
